Ethylbenzene degradation in Brucella oryzae
Subsystem of 335286.3 (emmamglass/ProbioticsAndWomensHealth), a genome-scale metabolic model of Brucella oryzae. It holds 4 reactions and 1 gene.
The model file names no subsystems; reactions are grouped by the subsystem or pathway that their identifiers have in BiGG, VMH, KEGG or MetaCyc, so a group may be only a fragment of its pathway.
Gene identifiers with a prefix, such as oan:Oant_4051, appear to be sequence matches in KEGG and can belong to other species.

- Ethylenzene -> Styrene + 2 H+ in the cytosol. rxn03724 (EC 1.14.12.12), encoded by oan:Oant_4051.
- NADH + O2 + H+ + Ethylenzene -> (S)-1-Phenylethanol + H2O + NAD in the cytosol. rxn11656 (EC 1.14.12.12), encoded by oan:Oant_4051.
- NADH + O2 + H+ + (S)-1-Phenylethanol -> Acetophenone + 2 H2O + NAD in the cytosol. rxn11657 (EC 1.14.12.12), encoded by oan:Oant_4051.
- O2 + 2 Acetophenone -> 2 2-Hydroxyacetophenone in the cytosol. rxn03727 (EC 1.14.12.12), encoded by oan:Oant_4051.